Cobalamin transport and metabolism - Opitutaceae bacterium TAV5
KEGG pathway obt04980
Organism: Opitutaceae bacterium TAV5 (Prokaryotes > Bacteria > Verrucomicrobiota > unclassified Opitutaceae)
Derived from the reference map by orthology, which does not show that the pathway is active here.
Class: Organismal Systems > Digestive system

Interactions and regulation (reference wiring, genes placed by orthology):
- Cobamide coenzyme activates OPIT5_02500 [MUT]/OPIT5_02505 [MUT].
- Cobamide coenzyme binds OPIT5_02665 [MMAA].
- OPIT5_02665 [MMAA] binds OPIT5_02500 [MUT]/OPIT5_02505 [MUT].

Genes:
- OPIT5_02665: transporter [K07588; EC 3.6.5.-]
- OPIT5_02500: methylmalonyl-CoA mutase [K01847; EC 5.4.99.2]
- OPIT5_02505: methylmalonyl-CoA mutase [K01847; EC 5.4.99.2]
- OPIT5_05015: 5-methyltetrahydrofolate--homocysteine methyltransferase [K00548; EC 2.1.1.13]
- OPIT5_05020: 5-methyltetrahydrofolate--homocysteine methyltransferase [K00548; EC 2.1.1.13]
